EMBL GEMs Corynebacterium sphenisci DSM 44792: Tyrosine, Tryptophan, and Phenylalanine Metabolism
Organism: Corynebacterium sphenisci DSM 44792
20 reactions and 18 genes.
The model file names no subsystems; reactions are grouped by the subsystem or pathway that their identifiers have in BiGG, VMH, KEGG or MetaCyc, so a group may be only a fragment of its pathway.

1. 3-deoxy-D-arabino-heptulosonate 7-phosphate synthetase (DDPA), EC 2.5.1.54
   D-Erythrose 4-phosphate + H2O + Phosphoenolpyruvate → 2-Dehydro-3-deoxy-D-arabino-heptonate 7-phosphate + Phosphate  (cytosol)
   Genes: WP_075692241.1 or WP_075692594.1

2. 3-dehydroquinate synthase (DHQS), EC 4.2.3.4
   2-Dehydro-3-deoxy-D-arabino-heptonate 7-phosphate → 3-Dehydroquinate + Phosphate  (cytosol)
   Genes: WP_084210454.1

3. 3-dehydroquinate dehydratase, irreversible (DHQTi), EC 4.2.1.10
   3-Dehydroquinate → 3-Dehydroshikimate + H2O  (cytosol)
   Genes: WP_075693829.1

4. Shikimate dehydrogenase (SHK3Dr), EC 1.1.1.282
   3-Dehydroshikimate + H+ + Nicotinamide adenine dinucleotide phosphate - reduced ⇌ Nicotinamide adenine dinucleotide phosphate + Shikimate  (cytosol)
   Genes: WP_075691942.1

5. Shikimate kinase (SHKK), EC 2.7.1.71
   ATP + Shikimate → ADP + H+ + Shikimate 5-phosphate  (cytosol)
   Genes: WP_075691945.1

6. 3-phosphoshikimate 1-carboxyvinyltransferase (PSCVT), EC 2.5.1.19
   Phosphoenolpyruvate + Shikimate 5-phosphate ⇌ 5-O-(1-Carboxyvinyl)-3-phosphoshikimate + Phosphate  (cytosol)
   Genes: WP_075691391.1

7. Chorismate synthase (CHORS), EC 4.2.3.5
   5-O-(1-Carboxyvinyl)-3-phosphoshikimate → Chorismate + Phosphate  (cytosol)
   Genes: WP_075691944.1

8. Anthranilate synthase (ANS), EC 4.1.3.27
   Chorismate + L-Glutamine → Anthranilate + L-Glutamate + H+ + Pyruvate  (cytosol)
   Genes: WP_075692162.1

9. Anthranilate phosphoribosyltransferase (ANPRT), EC 2.4.2.18
   Anthranilate + 5-Phospho-alpha-D-ribose 1-diphosphate → Diphosphate + N-(5-Phospho-D-ribosyl)anthranilate  (cytosol)
   Genes: WP_075692271.1

10. Phosphoribosylanthranilate isomerase (irreversible) (PRAIi), EC 5.3.1.24
   N-(5-Phospho-D-ribosyl)anthranilate → 1-(2-Carboxyphenylamino)-1-deoxy-D-ribulose 5-phosphate  (cytosol)
   Genes: WP_075692165.1

11. Indole-3-glycerol-phosphate synthase (IGPS), EC 4.1.1.48
   1-(2-Carboxyphenylamino)-1-deoxy-D-ribulose 5-phosphate + H+ → C'-(3-Indolyl)-glycerol 3-phosphate + CO2 + H2O  (cytosol)
   Genes: WP_075692161.1

12. Tryptophan synthase (indoleglycerol phosphate) (TRPS1), EC 4.2.1.20
   C'-(3-Indolyl)-glycerol 3-phosphate + L-Serine → Glyceraldehyde 3-phosphate + H2O + L-Tryptophan  (cytosol)
   Genes: WP_075692159.1 and WP_084210461.1

13. Tryptophanase (L-tryptophan) (TRPAS2), EC 4.1.99.1
   H2O + L-Tryptophan ⇌ Indole + Ammonium + Pyruvate  (cytosol)
   Genes: WP_075692044.1

14. Tryptophan synthase (indole) (TRPS2), EC 4.2.1.20
   Indole + L-Serine → H2O + L-Tryptophan  (cytosol)
   Genes: WP_075692354.1 or (WP_075692159.1 and WP_084210461.1)

15. Tryptophan synthase (indoleglycerol phosphate) (TRPS3), EC 4.2.1.20
   C'-(3-Indolyl)-glycerol 3-phosphate → Glyceraldehyde 3-phosphate + Indole  (cytosol)
   Genes: WP_075692159.1 and WP_084210461.1

16. Phenylalanine transaminase (PHETA1), EC 2.6.1.9
   2-Oxoglutarate + L-Phenylalanine ⇌ L-Glutamate + Phenylpyruvate  (cytosol)

17. Tyrosine transaminase (TYRTA), EC 2.6.1.1, 2.6.1.5, 2.6.1.57
   2-Oxoglutarate + L-Tyrosine ⇌ 3-(4-Hydroxyphenyl)pyruvate + L-Glutamate  (cytosol)

18. Chorismate mutase (CHORM), EC 5.4.99.5
   Chorismate → Prephenate  (cytosol)

19. Prephenate dehydrogenase (PPND), EC 1.3.1.12
   Nicotinamide adenine dinucleotide + Prephenate → 3-(4-Hydroxyphenyl)pyruvate + CO2 + Nicotinamide adenine dinucleotide - reduced  (cytosol)
   Genes: WP_075691013.1

20. Prephenate dehydratase (PPNDH), EC 4.2.1.91
   H+ + Prephenate → CO2 + H2O + Phenylpyruvate  (cytosol)
   Genes: WP_075693424.1

Genes: WP_075692271.1, WP_075692162.1, WP_075691944.1, WP_075692241.1, WP_075692594.1, WP_084210454.1, WP_075693829.1, WP_075692161.1, WP_075691013.1, WP_075693424.1, WP_075692165.1, WP_075691391.1, WP_075691942.1, WP_075691945.1, WP_075692044.1, WP_075692159.1, WP_084210461.1, WP_075692354.1